A KEGG organism pathway
Organism: Haliaeetus leucocephalus (bald eagle) (Eukaryotes > Animals > Birds > Accipitriformes)
Projected from a reference pathway through KEGG orthologs, so not all of it need apply to this organism.
Only part of this genome's gene assignments is listed here.

Reaction sequence 1:
Step 1: L-Tyrosine => 3-(4-Hydroxyphenyl)pyruvate. L-Tyrosine + 2-Oxoglutarate <=> 3-(4-Hydroxyphenyl)pyruvate + L-Glutamate (R00734, EC 2.6.1.1, 2.6.1.5). Catalysed by tyrosine aminotransferase: TAT (104839306); aspartate aminotransferase, cytoplasmic: GOT1 (104830233); aspartate aminotransferase, mitochondrial: GOT2 (104841943). Alternatively: L-Tyrosine + H2O + Oxygen <=> 3-(4-Hydroxyphenyl)pyruvate + Ammonia + Hydrogen peroxide (R00729, EC 1.4.3.2). Catalysed by L-amino-acid oxidase: IL4I1 (104832888).
Step 2: 3-(4-Hydroxyphenyl)pyruvate => Homogentisate. 3-(4-Hydroxyphenyl)pyruvate + Oxygen <=> Homogentisate + CO2 (R02521, EC 1.13.11.27). Catalysed by 4-hydroxyphenylpyruvate dioxygenase: HPD (104840962).
Step 3: Homogentisate => 4-Maleylacetoacetate. Homogentisate + Oxygen <=> 4-Maleylacetoacetate (R02519, EC 1.13.11.5). Catalysed by homogentisate 1,2-dioxygenase: HGD (104831716).
Step 4: 4-Maleylacetoacetate <=> 4-Fumarylacetoacetate (R03181, EC 5.2.1.2). Catalysed by maleylacetoacetate isomerase: GSTZ1 (104841832).
Step 5: 4-Fumarylacetoacetate => Acetoacetate + Fumarate. Acetoacetate + Fumarate <=> 4-Fumarylacetoacetate + H2O (R01364, EC 3.7.1.2). Catalysed by fumarylacetoacetase: FAH (104834540).

Reaction sequence 2:
Step 1: L-Tyrosine => 3,4-Dihydroxy-L-phenylalanine. L-Tyrosine + Oxygen <=> 3,4-Dihydroxy-L-phenylalanine + H2O (R00731, EC 1.14.18.1). Catalysed by tyrosinase: TYR (104838488). Alternatively: Tetrahydrobiopterin + L-Tyrosine + Oxygen <=> 3,4-Dihydroxy-L-phenylalanine + Dihydrobiopterin + H2O (R01815, EC 1.14.16.2). Catalysed by tyrosine 3-monooxygenase: TH (104829564), 104831043.
Step 2: 3,4-Dihydroxy-L-phenylalanine => Dopamine. 3,4-Dihydroxy-L-phenylalanine <=> Dopamine + CO2 (R02080, EC 4.1.1.28). Catalysed by aromatic-L-amino-acid/L-tryptophan decarboxylase: DDC (104835773).
Step 3: Dopamine => L-Noradrenaline. Dopamine + 2 Ascorbate + Oxygen <=> L-Noradrenaline + 2 Monodehydroascorbate + H2O (R02535, EC 1.14.17.1). Catalysed by dopamine beta-monooxygenase: DBH (104833860).
Step 4: L-Noradrenaline => L-Adrenaline. S-Adenosyl-L-methionine + L-Noradrenaline <=> S-Adenosyl-L-homocysteine + L-Adrenaline (R02533, EC 2.1.1.28). Catalysed by phenylethanolamine N-methyltransferase: PNMT (104842900).

Reaction sequence 3:
Step 1: L-Tyrosine => 3-Iodo-L-tyrosine. Hydroiodic acid + 3-Iodo-L-tyrosine <=> Iodine + L-Tyrosine (R03539, EC 1.11.1.8). Catalysed by thyroid peroxidase: TPO (104831289).
Step 2: 3-Iodo-L-tyrosine => 3,5-Diiodo-L-tyrosine. Hydroiodic acid + 3,5-Diiodo-L-tyrosine <=> 3-Iodo-L-tyrosine + Iodine (R03973, EC 1.11.1.8). Catalysed by thyroid peroxidase: TPO.
Step 3: 3,5-Diiodo-L-tyrosine => Triiodothyronine. 3-Iodo-L-tyrosine + 3,5-Diiodo-L-tyrosine + Hydrogen peroxide <=> Triiodothyronine + Dehydroalanine + 2 H2O (R03953, EC 1.11.1.8). Catalysed by thyroid peroxidase: TPO.
Step 4: From the product of step 2: 3,5-Diiodo-L-tyrosine => Thyroxine. 2 3,5-Diiodo-L-tyrosine + Hydrogen peroxide <=> Thyroxine + Dehydroalanine + 2 H2O (R03208, EC 1.11.1.8). Catalysed by thyroid peroxidase: TPO.

Further reactions:
* 3,4-Dihydroxyphenylacetaldehyde => 3,4-Dihydroxyphenylacetate. 3,4-Dihydroxyphenylacetaldehyde + NAD+ + H2O <=> 3,4-Dihydroxyphenylacetate + NADH + H+ (R03300, EC 1.2.1.5). Catalysed by aldehyde dehydrogenase (NAD(P)+): 104829813.
* 3,4-Dihydroxyphenylacetate => Homovanillate. S-Adenosyl-L-methionine + 3,4-Dihydroxyphenylacetate <=> S-Adenosyl-L-homocysteine + Homovanillate (R03304, EC 2.1.1.6). Catalysed by catechol O-methyltransferase: 104837505, COMT (104840618).
* 3,4-Dihydroxyphenylacetaldehyde => 3,4-Dihydroxyphenylacetate. 3,4-Dihydroxyphenylacetaldehyde + NADP+ + H2O <=> 3,4-Dihydroxyphenylacetate + NADPH + H+ (R03302, EC 1.2.1.5). Catalysed by aldehyde dehydrogenase (NAD(P)+): 104829813.
* L-Dopachrome <=> 5,6-Dihydroxyindole-2-carboxylate (R03673, EC 5.3.3.12). Catalysed by dopachrome tautomerase: DCT (104838513).
* 5,6-Dihydroxyindole-2-carboxylate => 5,6-Indolequinone-2-carboxylic acid. 2 5,6-Dihydroxyindole-2-carboxylate + Oxygen <=> 2 5,6-Indolequinone-2-carboxylic acid + 2 H2O (R08965, EC 1.14.18.-). Catalysed by tyrosinase-related protein 1: TYRP1 (104828429).
* 5,6-Dihydroxyindole => Indole-5,6-quinone. 2 5,6-Dihydroxyindole + Oxygen <=> 2 Indole-5,6-quinone + 2 H2O (R04884, EC 1.14.18.1). Catalysed by tyrosinase: TYR.
* L-Tyrosine => Tyramine. L-Tyrosine <=> Tyramine + CO2 (R00736, EC 4.1.1.28). Catalysed by aromatic-L-amino-acid/L-tryptophan decarboxylase: DDC.
* Tyramine => 4-Hydroxyphenylacetaldehyde. Tyramine + H2O + Oxygen <=> 4-Hydroxyphenylacetaldehyde + Ammonia + Hydrogen peroxide (R02382, EC 1.4.3.21, 1.4.3.4). Catalysed by monoamine oxidase: 104834194, 104834195; primary-amine oxidase: 104842956, 104843052, 104843053.
* 4-Hydroxyphenylacetaldehyde <=> 4-Hydroxyphenylacetate. 4-Hydroxyphenylacetaldehyde + NAD+ + H2O <=> 4-Hydroxyphenylacetate + NADH + H+ (R02695, EC 1.2.1.5). Catalysed by aldehyde dehydrogenase (NAD(P)+): 104829813.
* 3-Fumarylpyruvate => Pyruvate + Fumarate. 3-Fumarylpyruvate + H2O <=> Fumarate + Pyruvate (R01085, EC 3.7.1.5). Catalysed by acylpyruvate hydrolase: FAHD1 (104833639).
* Gentisate aldehyde => 2,5-Dihydroxybenzoate. 2,5-Dihydroxybenzoate + Hydrogen peroxide <=> Gentisate aldehyde + Oxygen + H2O (R02657, EC 1.2.3.1). Catalysed by aldehyde oxidase: AOX1 (104829954), 104832748.
* 4-Hydroxyphenylacetaldehyde <=> 4-Hydroxyphenylacetate. 4-Hydroxyphenylacetaldehyde + NADP+ + H2O <=> 4-Hydroxyphenylacetate + NADPH + H+ (R02697, EC 1.2.1.5). Catalysed by aldehyde dehydrogenase (NAD(P)+): 104829813.
* L-Tyrosine => Dopaquinone. 3,4-Dihydroxy-L-phenylalanine + L-Tyrosine + Oxygen <=> Dopaquinone + 3,4-Dihydroxy-L-phenylalanine + H2O (R02078, EC 1.14.18.1). Catalysed by tyrosinase: TYR.
* 3-(4-Hydroxyphenyl)pyruvate <=> 2-Hydroxy-3-(4-hydroxyphenyl)propenoate (R03342, EC 5.3.2.1). Catalysed by phenylpyruvate tautomerase: 104836711.
* Dopamine => 3,4-Dihydroxyphenylacetaldehyde. Dopamine + H2O + Oxygen <=> 3,4-Dihydroxyphenylacetaldehyde + Ammonia + Hydrogen peroxide (R04300, EC 1.4.3.21, 1.4.3.4). Catalysed by monoamine oxidase: 104834194, 104834195; primary-amine oxidase: 104842956, 104843052, 104843053.
* Dopamine => 3-Methoxytyramine. S-Adenosyl-L-methionine + Dopamine <=> S-Adenosyl-L-homocysteine + 3-Methoxytyramine (R04301, EC 2.1.1.6). Catalysed by catechol O-methyltransferase: 104837505, COMT.
* 3-Methoxytyramine => 3-Methoxy-4-hydroxyphenylacetaldehyde. 3-Methoxytyramine + H2O + Oxygen <=> 3-Methoxy-4-hydroxyphenylacetaldehyde + Hydrogen peroxide + Ammonia (R04890, EC 1.4.3.4). Catalysed by monoamine oxidase: 104834194, 104834195.
* 3-Methoxy-4-hydroxyphenylacetaldehyde => Homovanillate. 3-Methoxy-4-hydroxyphenylacetaldehyde + NAD+ + H2O <=> Homovanillate + NADH + H+ (R04888, EC 1.2.1.5). Catalysed by aldehyde dehydrogenase (NAD(P)+): 104829813.
* 3-Methoxy-4-hydroxyphenylacetaldehyde => Homovanillate. 3-Methoxy-4-hydroxyphenylacetaldehyde + NADP+ + H2O <=> Homovanillate + NADPH + H+ (R04889, EC 1.2.1.5). Catalysed by aldehyde dehydrogenase (NAD(P)+): 104829813.
* L-Noradrenaline => 3,4-Dihydroxymandelaldehyde. L-Noradrenaline + H2O + Oxygen <=> 3,4-Dihydroxymandelaldehyde + Ammonia + Hydrogen peroxide (R02532, EC 1.4.3.4). Catalysed by monoamine oxidase: 104834194, 104834195.
* 3,4-Dihydroxymandelaldehyde <=> 3,4-Dihydroxymandelate. 3,4-Dihydroxymandelaldehyde + NAD+ + H2O <=> 3,4-Dihydroxymandelate + NADH + H+ (R04882, EC 1.2.1.5). Catalysed by aldehyde dehydrogenase (NAD(P)+): 104829813.
* 3,4-Dihydroxymandelate <=> 3-Methoxy-4-hydroxymandelate. S-Adenosyl-L-methionine + 3,4-Dihydroxymandelate <=> S-Adenosyl-L-homocysteine + 3-Methoxy-4-hydroxymandelate (R04887, EC 2.1.1.6). Catalysed by catechol O-methyltransferase: 104837505, COMT.
* 3,4-Dihydroxymandelaldehyde <=> 3,4-Dihydroxymandelate. 3,4-Dihydroxymandelaldehyde + NADP+ + H2O <=> 3,4-Dihydroxymandelate + NADPH + H+ (R04883, EC 1.2.1.5). Catalysed by aldehyde dehydrogenase (NAD(P)+): 104829813.
* L-Noradrenaline => L-Normetanephrine. S-Adenosyl-L-methionine + L-Noradrenaline <=> S-Adenosyl-L-homocysteine + L-Normetanephrine (R02534, EC 2.1.1.6). Catalysed by catechol O-methyltransferase: 104837505, COMT.
* L-Normetanephrine => 3-Methoxy-4-hydroxyphenylglycolaldehyde. L-Normetanephrine + H2O + Oxygen <=> 3-Methoxy-4-hydroxyphenylglycolaldehyde + Ammonia + Hydrogen peroxide (R04893, EC 1.4.3.4). Catalysed by monoamine oxidase: 104834194, 104834195.
* 3-Methoxy-4-hydroxyphenylglycolaldehyde => 3-Methoxy-4-hydroxymandelate. 3-Methoxy-4-hydroxyphenylglycolaldehyde + NAD+ + H2O <=> 3-Methoxy-4-hydroxymandelate + NADH + H+ (R04891, EC 1.2.1.5). Catalysed by aldehyde dehydrogenase (NAD(P)+): 104829813.
* 3-Methoxy-4-hydroxyphenylglycolaldehyde => 3-Methoxy-4-hydroxymandelate. 3-Methoxy-4-hydroxyphenylglycolaldehyde + NADP+ + H2O <=> 3-Methoxy-4-hydroxymandelate + NADPH + H+ (R04892, EC 1.2.1.5). Catalysed by aldehyde dehydrogenase (NAD(P)+): 104829813.
* L-Adrenaline => 3,4-Dihydroxymandelaldehyde. L-Adrenaline + H2O + Oxygen <=> 3,4-Dihydroxymandelaldehyde + Methylamine + Hydrogen peroxide (R02919, EC 1.4.3.4). Catalysed by monoamine oxidase: 104834194, 104834195.
* L-Adrenaline => L-Metanephrine. S-Adenosyl-L-methionine + L-Adrenaline <=> S-Adenosyl-L-homocysteine + L-Metanephrine (R02920, EC 2.1.1.6). Catalysed by catechol O-methyltransferase: 104837505, COMT.
* L-Metanephrine => 3-Methoxy-4-hydroxyphenylglycolaldehyde. L-Metanephrine + H2O + Oxygen <=> 3-Methoxy-4-hydroxyphenylglycolaldehyde + Hydrogen peroxide + Methylamine (R04894, EC 1.4.3.4). Catalysed by monoamine oxidase: 104834194, 104834195.
* 3,4-Dihydroxyphenylethyleneglycol <=> 3,4-Dihydroxymandelaldehyde. 3,4-Dihydroxyphenylethyleneglycol + NAD+ <=> 3,4-Dihydroxymandelaldehyde + NADH + H+ (R04880, EC 1.1.1.1). Catalysed by S-(hydroxymethyl)glutathione dehydrogenase / alcohol dehydrogenase: 104827789; alcohol dehydrogenase 1/7: 104843312, 104843315.
* 3,4-Dihydroxyphenylethyleneglycol => 3-Methoxy-4-hydroxyphenylethyleneglycol. S-Adenosyl-L-methionine + 3,4-Dihydroxyphenylethyleneglycol <=> S-Adenosyl-L-homocysteine + 3-Methoxy-4-hydroxyphenylethyleneglycol (R04881, EC 2.1.1.6). Catalysed by catechol O-methyltransferase: 104837505, COMT.

Name of this pathway: Tyrosine metabolism - Haliaeetus leucocephalus (bald eagle)
KEGG pathway hle00350
Class: Metabolism > Amino acid metabolism

Modules complete in this genome:
* Thyroid hormone biosynthesis, tyrosine => triiodothyronine/thyroxine (M00043)
* Catecholamine biosynthesis, tyrosine => dopamine => noradrenaline => adrenaline (M00042)
* Tyrosine degradation, tyrosine => homogentisate (M00044)
